MapMan bin: Cytoskeleton organisation > microtubular network
Species: Solanum lycopersicum
Database: MapMan bin assignment (MapMan store resource 539)
Identifier: 20.1
Parent bin: Cytoskeleton organisation
Child terms with annotated genes: Cytoskeleton organisation > microtubular network > alpha-beta-Tubulin heterodimer (14); Cytoskeleton organisation > microtubular network > microtubule Tubulin heterodimer formation (21); Cytoskeleton organisation > microtubular network > Kinesin microtubule-based motor protein activities (55); Cytoskeleton organisation > microtubular network > microtubule dynamics (32)

Cytoskeleton organisation > microtubular network > alpha-beta-Tubulin heterodimer (14):
Solyc06g076640 LOC101265829 LOC101248155 LOC101255154 LOC101254013 Solyc10g080940 Solyc10g085020 LOC101248956 LOC101251552 LOC101244864 TUB Solyc03g118760 LOC101252240 Solyc06g005910

Cytoskeleton organisation > microtubular network > microtubule Tubulin heterodimer formation (21):
- LOC101260712 (tubulin gamma-1 chain)
- LOC101245225 (thioredoxin domain-containing protein PLP3B)
- LOC101243735 (gamma-tubulin complex component 3)
- LOC101251353 (AUGMIN subunit 6-like)
- Solyc11g071570
- LOC101257536 (AUGMIN subunit 4)
- LOC101260906 (AUGMIN subunit 5)
- Solyc06g072690
- LOC101250937 (protein ENDOSPERM DEFECTIVE 1-like)
- LOC101257744 (protein NEDD1)
- LOC101248799 (AUGMIN subunit 2)
- LOC101249184 (AUGMIN subunit 8)
- LOC101263207 (uncharacterized LOC101263207)
- LOC101244901 (gamma-tubulin complex component 4)
- LOC101262474 (gamma-tubulin complex component 2)
- Solyc03g097400
- LOC101256301 (AUGMIN subunit 3-like)
- LOC101264338 (AUGMIN subunit 3-like)
- NMP1 (nuclear matrix protein 1)
- LOC101268527 (AUGMIN subunit 1)
- LOC101250646 (AUGMIN subunit 6)

Cytoskeleton organisation > microtubular network > Kinesin microtubule-based motor protein activities (55):
- LOC101258682 (kinesin-like protein KIN-UB)
- Solyc12g005250
- LOC101268334 (kinesin-like protein KIN-5B)
- LOC101255463 (kinesin-like protein KIN-5D)
- Solyc03g053080
- LOC101268475 (kinesin-like protein KIN-14I)
- LOC101245044 (kinesin-like protein KIN-8A)
- LOC101247098 (kinesin-like protein KIN-8B)
- LOC101264334 (kinesin-like protein KIN-7C, mitochondrial)
- Solyc01g057320
- Solyc04g016080
- LOC101255832 (kinesin-like protein KIN-UB)
- LOC101251548 (kinesin-like protein KIN-7E)
- LOC101255070 (kinesin-like protein KIN-14Q)
- LOC101264563 (kinesin-like protein KIN-7D, mitochondrial)
- Solyc01g098980
- Solyc11g010560
- LOC101262096 (kinesin-like protein KIN-12B)
- LOC101260706 (kinesin-like protein KIN-13A)
- LOC101252983 (kinesin-like protein KIN-7E)
- LOC101264370 (kinesin-like protein KIN-14I)
- LOC101259831 (kinesin-like protein KIN-7O)
- Solyc04g076310
- LOC101259004 (kinesin-like protein KIN-7D, mitochondrial)
- LOC101257029 (kinesin-like protein KIN-5C)
- LOC101245362 (kinesin-like protein KIN-13A)
- LOC101247910 (kinesin-like protein KIN-4A)
- LOC101266568 (kinesin-like protein KIN-7E)
- LOC101256257 (kinesin-like protein KIN-10C)
- Solyc01g066820
- LOC101268735 (kinesin-like protein KIN-UC)
- LOC101268614 (kinesin-like protein KIN-12B)
- TKR (kinesin related protein)
- LOC101257270 (kinesin-like protein KIN-5D)
- Solyc06g069130
- LOC101263097 (kinesin-like protein NACK1)
- LOC101247848 (kinesin-like protein KIN-5C)
- Solyc08g042030
- LOC101252039 (kinesin-like protein KIN-7C)
- LOC101249021 (kinesin-like protein KIN-14U)
- LOC101265093 (kinesin-like protein KIN-14R)
- LOC101255427 (kinesin-like protein KIN-10B)
- LOC101260217 (kinesin-like protein KIN-13B)
- LOC101253748 (kinesin-like protein KIN-7D, mitochondrial)
- Solyc09g007030
- LOC101264158 (kinesin-like protein KIN-14I)
- LOC101267960 (kinesin-like protein KIN-14E)
- LOC101267251 (kinesin-like protein NACK2)
- LOC101264472 (kinesin-like protein KIN-12D)
- LOC101262861 (kinesin-like protein KIN-10A)
- Solyc01g098670
- LOC101261343 (kinesin-like protein KIN-14F)
- Solyc11g071730
- LOC101260250 (kinesin-like protein KIN-14N)
- LOC101263672 (kinesin-like protein KIN-10A)

Cytoskeleton organisation > microtubular network > microtubule dynamics (32):
- LOC778348 (CONSTANS interacting protein 7)
- LOC101249396 (protein WVD2-like 4)
- LOC101265870 (uncharacterized LOC101265870)
- LOC101256145 (protein SPIRAL1-like 1)
- LOC101261927 (protein WVD2-like 6)
- LOC101258086 (protein WVD2-like 5)
- LOC101253184 (protein WVD2-like 7)
- LOC101244726 (protein WVD2-like 4)
- LOC101253242 (protein WVD2-like 7)
- LOC101256626 (uncharacterized LOC101256626)
- LOC101262597 (uncharacterized LOC101262597)
- LOC101266656 (probable E3 ubiquitin-protein ligase RHG1A)
- LOC101246088 (protein WVD2-like 3)
- LOC101257849 (protein SPIRAL1-like 1)
- LOC101248633 (microtubule-associated protein RP/EB family member 1C)
- Solyc10g049800
- Solyc09g007340
- Solyc06g053780
- LOC101252742 (protein WVD2-like 7)
- Solyc12g049500
- LOC101261129 (filament-like plant protein)
- LOC101264612 (microtubule-associated protein RP/EB family member 1B)
- LOC101257082 (uncharacterized LOC101257082)
- LOC101255868 (probable E3 ubiquitin-protein ligase RHG1A)
- LOC101257349 (uncharacterized LOC101257349)
- LOC101265332 (protein SPIRAL1-like 1)
- LOC101256524 (protein WVD2-like 2)
- LOC101247844 (protein SPIRAL1-like 5)
- LOC101252685 (uncharacterized LOC101252685)
- LOC101258583 (protein SPIRAL1-like 1)
- Solyc02g077090
- LOC101258634 (filament-like plant protein 3)
